Organism: Sinorhizobium mexicanum. Proteins placed by automatic annotation (unreviewed entries).

Sub-pathway: 3,4-dihydroxybenzoate from 3-dehydroquinate
Step 2 of 2: 3-dehydroshikimate dehydratase (EC 4.2.1.118). Genes: FKV68_32815 (A0A859QJD3)
  3-dehydroshikimate = 3,4-dihydroxybenzoate + H2O [RHEA:24848]

Pathway: 3,4-dihydroxybenzoate biosynthesis (aromatic compound metabolism) in Sinorhizobium mexicanum.
